UDP-alpha-D-glucuronate biosynthesis in Gossypium davidsonii

Class: Nucleotide-sugar biosynthesis. Proteins placed by automatic annotation (unreviewed entries).

Sub-pathway: UDP-alpha-D-glucuronate from UDP-alpha-D-glucose
Step 1 of 1: UDP-glucose 6-dehydrogenase (EC 1.1.1.22). Genes: Godav_017182 (A0A7J8QSH1), Godav_013797 (A0A7J8RIH6), Godav_006755 (A0A7J8S582)
  UDP-alpha-D-glucose + 2 NAD(+) + H2O = UDP-alpha-D-glucuronate + 2 NADH + 3 H(+) [RHEA:23596]
